# Propanoate metabolism - Bdellovibrio reynosensis
KEGG pathway brey00640
Organism: Bdellovibrio reynosensis (Prokaryotes > Bacteria > Bdellovibrionota > Bdellovibrio)
Projected from a reference pathway through KEGG orthologs, so not all of it need apply to this organism.
Only part of this genome's gene assignments is listed here.
Class: Metabolism > Carbohydrate metabolism

[Reactions]
Propenoyl-CoA <=> 3-Hydroxypropionyl-CoA. 3-Hydroxypropionyl-CoA <=> Propenoyl-CoA + H2O (R03045, EC 4.2.1.17). Catalysed by 3-hydroxyacyl-CoA dehydrogenase / enoyl-CoA hydratase / 3-hydroxybutyryl-CoA epimerase: MNR06_04110.
3-Oxopropanoate => Acetyl-CoA. 3-Oxopropanoate + CoA + NAD+ <=> Acetyl-CoA + CO2 + NADH + H+ (R00705, EC 1.2.1.18, 1.2.1.27). Catalysed by malonate-semialdehyde dehydrogenase (acetylating) / methylmalonate-semialdehyde dehydrogenase: mmsA (MNR06_09500).
3-Oxopropanoate => Acetyl-CoA. 3-Oxopropanoate + CoA + NADP+ <=> Acetyl-CoA + CO2 + NADPH + H+ (R00706, EC 1.2.1.18). Catalysed by malonate-semialdehyde dehydrogenase (acetylating) / methylmalonate-semialdehyde dehydrogenase: mmsA.
Propanoyl-CoA => (S)-Methylmalonyl-CoA. ATP + Propanoyl-CoA + HCO3- <=> ADP + Orthophosphate + (S)-Methylmalonyl-CoA (R01859, EC 6.4.1.3). Catalysed by propionyl-CoA carboxylase beta subunit: MNR06_12155.
Oxaloacetate + Propanoyl-CoA <=> 2-Methylcitrate. 2-Methylcitrate + CoA <=> Propanoyl-CoA + Oxaloacetate + H2O (R00931, EC 2.3.3.5). Catalysed by 2-methylcitrate synthase: MNR06_01495.
2-Methylcitrate => (Z)-But-2-ene-1,2,3-tricarboxylate. 2-Methylcitrate <=> (Z)-But-2-ene-1,2,3-tricarboxylate + H2O (R04424, EC 4.2.1.79). Catalysed by 2-methylcitrate dehydratase: MNR06_01525.
(Z)-But-2-ene-1,2,3-tricarboxylate <=> (2S,3R)-3-Hydroxybutane-1,2,3-tricarboxylate. (2S,3R)-3-Hydroxybutane-1,2,3-tricarboxylate <=> (Z)-But-2-ene-1,2,3-tricarboxylate + H2O (R04425, EC 4.2.1.99). Catalysed by aconitate hydratase A / 2-methylisocitrate dehydratase: MNR06_00335, acnA (MNR06_15240).
(2S,3R)-3-Hydroxybutane-1,2,3-tricarboxylate <=> Succinate. (2S,3R)-3-Hydroxybutane-1,2,3-tricarboxylate <=> Pyruvate + Succinate (R00409, EC 4.1.3.30). Catalysed by isocitrate/methylisocitrate lyase: aceA (MNR06_11520); methylisocitrate lyase: prpB (MNR06_01520).
Propanoyl-CoA <=> Propionyladenylate. Propionyladenylate + CoA <=> AMP + Propanoyl-CoA (R00926, EC 6.2.1.1). Catalysed by acetyl-CoA synthetase: acs (MNR06_06520), MNR06_09615.
Propionyladenylate <=> Propanoate. ATP + Propanoate <=> Diphosphate + Propionyladenylate (R01354, EC 6.2.1.1). Catalysed by acetyl-CoA synthetase: acs, MNR06_09615.
Thiamin diphosphate + 2-Oxobutanoate => 2-(alpha-Hydroxypropyl)thiamine diphosphate. 2-Oxobutanoate + Thiamin diphosphate <=> 2-(alpha-Hydroxypropyl)thiamine diphosphate + CO2 (R10996, EC 1.2.4.4). Catalysed by 2-oxoisovalerate dehydrogenase E1 component subunit beta: MNR06_07790.
2-(alpha-Hydroxypropyl)thiamine diphosphate + Enzyme N6-(lipoyl)lysine <=> Enzyme N6-(S-propyldihydrolipoyl)lysine + Thiamin diphosphate (R10997, EC 1.2.4.4). Catalysed by 2-oxoisovalerate dehydrogenase E1 component subunit beta: MNR06_07790.
Enzyme N6-(dihydrolipoyl)lysine => Enzyme N6-(lipoyl)lysine. Enzyme N6-(dihydrolipoyl)lysine + NAD+ <=> Enzyme N6-(lipoyl)lysine + NADH + H+ (R07618, EC 1.8.1.4). Catalysed by dihydrolipoyl dehydrogenase: lpdA (MNR06_00545), lpdA (MNR06_08565).
Acetyl-CoA => Malonyl-CoA. ATP + Acetyl-CoA + HCO3- <=> ADP + Orthophosphate + Malonyl-CoA (R00742, EC 6.4.1.2). Catalysed by acetyl-CoA carboxylase, biotin carboxylase subunit: accC (MNR06_12150).
(S)-Methylmalonate semialdehyde => Propanoyl-CoA. (S)-Methylmalonate semialdehyde + CoA + NAD+ <=> Propanoyl-CoA + CO2 + NADH + H+ (R00935, EC 1.2.1.27). Catalysed by malonate-semialdehyde dehydrogenase (acetylating) / methylmalonate-semialdehyde dehydrogenase: mmsA.
Succinate <=> Succinyl-CoA. ATP + Succinate + CoA <=> ADP + Orthophosphate + Succinyl-CoA (R00405, EC 6.2.1.5). Catalysed by succinyl-CoA synthetase alpha subunit: sucD (MNR06_12330); succinyl-CoA synthetase beta subunit: sucC (MNR06_12335).

[Modules complete in this genome]
Methylcitrate cycle (M00982)
